L-methionine biosynthesis via salvage pathway in Vulcanisaeta distributa DSM 14429

Class: Amino-acid biosynthesis. Proteins placed by automatic annotation (unreviewed entries).

Sub-pathway: S-methyl-5-thio-alpha-D-ribose 1-phosphate from S-methyl-5'-thioadenosine (phosphorylase route)
Step 1 of 1: S-methyl-5'-thioadenosine phosphorylase (EC 2.4.2.28). Genes: mtnP (Vdis_0648, E1QVB6)
  S-methyl-5'-thioadenosine + phosphate = 5-(methylsulfanyl)-alpha-D-ribose 1-phosphate + adenine [RHEA:11852]
